Organism: Fluviibacter phosphoraccumulans ICHIAU1, genome GCF_009938305.1 (Betaproteobacteria); 14 of 15 orthologous groups of one pathway present.

- AccA, Acetyl-CoA carboxylase alpha subunit (COG0825; EC 6.4.1.2): ICHIAU1_RS05590 (WP_162050436.1, 321 aa)
- AccB, Biotin carboxyl carrier protein (COG0511): ICHIAU1_RS03295 (WP_162048717.1, 148 aa)
- AccC, Biotin carboxylase (COG0439; EC 6.3.4.14): ICHIAU1_RS03290 (WP_162048718.1, 453 aa)
- AccD, Acetyl-CoA carboxylase beta subunit (COG0777; EC 6.4.1.2): ICHIAU1_RS08110 (WP_162071294.1, 288 aa)
- FabD, Malonyl CoA-acyl carrier protein transacylase (COG0331; EC 2.3.1.39): ICHIAU1_RS08725 (WP_162049858.1, 308 aa)
- FabH, 3-oxoacyl-[acyl-carrier-protein] synthase III (COG0332; EC 2.3.1.41;EC 2.3.1.180): ICHIAU1_RS08720 (WP_162049859.1, 324 aa)
- FabG, 3-oxoacyl-[acyl-carrier-protein] reductase (COG1028; EC 1.1.1.100): ICHIAU1_RS00865 (WP_162049144.1, 260 aa), ICHIAU1_RS02860 (WP_162048795.1, 248 aa), ICHIAU1_RS07815 (WP_162050036.1, 246 aa), ICHIAU1_RS07965 (WP_162050010.1, 245 aa), ICHIAU1_RS08730 (WP_162049857.1, 246 aa), ICHIAU1_RS09360 (WP_162049744.1, 248 aa), ICHIAU1_RS09965 (WP_162049632.1, 2477 aa)
- FabA, 3-hydroxymyristoyl/3-hydroxydecanoyl-[acyl carrier protein] dehydratase (COG0764; EC 4.2.1.59): ICHIAU1_RS09505 (WP_162049717.1, 152 aa)
- FabI, Enoyl-[acyl-carrier-protein] reductase (COG0623; EC 1.3.1.9): ICHIAU1_RS08525 (WP_162049891.1, 263 aa), ICHIAU1_RS10060 (WP_162049615.1, 260 aa)
- FabB, 3-oxoacyl-[acyl-carrier-protein] synthase (COG0304; EC 2.3.1.41): ICHIAU1_RS08740 (WP_162049855.1, 409 aa)
- PaaJ, Acetyl-CoA acetyltransferase (COG0183; EC 2.3.1.9): ICHIAU1_RS10270 (WP_162049579.1, 393 aa)
- CaiD, Enoyl-CoA hydratase/carnithine racemase (COG1024; EC 4.2.1.17;EC 4.2.1.149): ICHIAU1_RS03855 (WP_162050737.1, 259 aa), ICHIAU1_RS10125 (WP_162049607.1, 257 aa)
- CaiA, Acyl-CoA dehydrogenase (COG1960; EC 1.3.99.-): ICHIAU1_RS10160 (WP_162049601.1, 601 aa)
- AcpP, Acyl carrier protein (COG0236): ICHIAU1_RS08735 (WP_162049856.1, 78 aa), ICHIAU1_RS09965 (WP_162049632.1, 2477 aa)
Not found in this genome: FadB (COG1250)

Pathway or system: Fatty acids biosynthesis.
